Organism: Durio zibethinus
Source: MapMan bin assignment (PLAZA 5.0)

Genes assigned to this bin (5):
Duzib106G0100, Duzib128G1958, Duzib133G0998, Duzib138G0150, Duzib177G0935

MapMan bin: Coenzyme metabolism > thiamine pyrophosphate biosynthesis > hydroxymethylpyrimidine diphosphate biosynthesis > thiamine monophosphate phosphatase (Th2)
Identifier: 7.2.1.3
Parent bin: Coenzyme metabolism > thiamine pyrophosphate biosynthesis > hydroxymethylpyrimidine diphosphate biosynthesis
